# Phytohormone action > salicylic acid > perception and signal transduction > receptor protein (NPR1)

Organism: Oryza brachyantha
Source: MapMan bin assignment (PLAZA 5.0)

Genes assigned to this bin (1):
- OB01G16000

Identifier: 11.8.2.2
Parent bin: Phytohormone action > salicylic acid > perception and signal transduction
